# Biotin metabolism - Fragaria vesca (woodland strawberry)
KEGG pathway fve00780
Organism: Fragaria vesca (woodland strawberry) (Eukaryotes > Plants > Eudicots > Rose family)
The steps and any description are KEGG's general ones. This genome's genes are matched to them by orthology.
Class: Metabolism > Metabolism of cofactors and vitamins

Biotin biosynthesis, pimeloyl-ACP/CoA => biotin (module M00123, complete in this genome)
(1) Pimeloyl-[acyl-carrier protein] => 8-Amino-7-oxononanoate. Pimeloyl-[acyl-carrier protein] + L-Alanine <=> 8-Amino-7-oxononanoate + Acyl-carrier protein + CO2 (R10124, EC 2.3.1.47). Catalysed by 8-amino-7-oxononanoate synthase: 101306767.
(2) New starting compound: Pimeloyl-CoA => 8-Amino-7-oxononanoate. Pimeloyl-CoA + L-Alanine <=> 8-Amino-7-oxononanoate + CoA + CO2 (R03210, EC 2.3.1.47). Catalysed by 8-amino-7-oxononanoate synthase: 101306767.
(3) 8-Amino-7-oxononanoate => 7,8-Diaminononanoate. S-Adenosyl-L-methionine + 8-Amino-7-oxononanoate <=> S-Adenosyl-4-methylthio-2-oxobutanoate + 7,8-Diaminononanoate (R03231, EC 2.6.1.62). Catalysed by bifunctional dethiobiotin synthetase / spermidine---8-amino-7-oxononanoate transaminase: 101311473.
(4) 7,8-Diaminononanoate => Dethiobiotin. ATP + 7,8-Diaminononanoate + CO2 <=> ADP + Orthophosphate + Dethiobiotin (R03182, EC 6.3.3.3). Catalysed by bifunctional dethiobiotin synthetase / spermidine---8-amino-7-oxononanoate transaminase: 101311473.
(5) Dethiobiotin => Biotin. Dethiobiotin + Sulfur donor + 2 S-Adenosyl-L-methionine + 2 e- + 2 H+ <=> Biotin + 2 L-Methionine + 2 5'-Deoxyadenosine (R01078, EC 2.8.1.6). Catalysed by biotin synthase: 101295323.

Pimeloyl-ACP biosynthesis, BioC-BioH pathway, malonyl-ACP => pimeloyl-ACP (module M00572, partly present)
(1) Malonyl-[acyl-carrier protein] => Malonyl-[acp] methyl ester. Reaction R09543. No gene is listed for this step.
(2) Malonyl-[acp] methyl ester => 3-Ketoglutaryl-[acp] methyl ester. Malonyl-[acp] methyl ester + Malonyl-[acyl-carrier protein] <=> 3-Ketoglutaryl-[acp] methyl ester + CO2 + Acyl-carrier protein (R10115, EC 2.3.1.179). Catalysed by 3-oxoacyl-[acyl-carrier-protein] synthase II: 101313775, 101304414, 101293992, 101315077, 101310525.
(3) 3-Ketoglutaryl-[acp] methyl ester => 3-Hydroxyglutaryl-[acp] methyl ester. 3-Ketoglutaryl-[acp] methyl ester + NADPH + H+ <=> 3-Hydroxyglutaryl-[acp] methyl ester + NADP+ (R10116, EC 1.1.1.100). Catalysed by 3-oxoacyl-[acyl-carrier protein] reductase: 101309825, 101296854, 101298282.
(4) 3-Hydroxyglutaryl-[acp] methyl ester => Enoylglutaryl-[acp] methyl ester. 3-Hydroxyglutaryl-[acp] methyl ester <=> Enoylglutaryl-[acp] methyl ester + H2O (R10117, EC 4.2.1.59). Catalysed by 3-hydroxyacyl-[acyl-carrier-protein] dehydratase: 101308816.
(5) Enoylglutaryl-[acp] methyl ester => Glutaryl-[acp] methyl ester. Enoylglutaryl-[acp] methyl ester + NADPH + H+ <=> Glutaryl-[acp] methyl ester + NADP+ (R10118, EC 1.3.1.10). Catalysed by enoyl-[acyl-carrier protein] reductase I: 101303102, 101291943.
(6) Glutaryl-[acp] methyl ester => 3-Ketopimeloyl-[acp] methyl ester. Glutaryl-[acp] methyl ester + Malonyl-[acyl-carrier protein] <=> 3-Ketopimeloyl-[acp] methyl ester + CO2 + Acyl-carrier protein (R10119, EC 2.3.1.179). Catalysed by 3-oxoacyl-[acyl-carrier-protein] synthase II: 101313775, 101304414, 101293992, 101315077, 101310525.
(7) 3-Ketopimeloyl-[acp] methyl ester => 3-Hydroxypimeloyl-[acp] methyl ester. 3-Ketopimeloyl-[acp] methyl ester + NADPH + H+ <=> 3-Hydroxypimeloyl-[acp] methyl ester + NADP+ (R10120, EC 1.1.1.100). Catalysed by 3-oxoacyl-[acyl-carrier protein] reductase: 101309825, 101296854, 101298282.
(8) 3-Hydroxypimeloyl-[acp] methyl ester => Enoylpimeloyl-[acp] methyl ester. 3-Hydroxypimeloyl-[acp] methyl ester <=> Enoylpimeloyl-[acp] methyl ester + H2O (R10121, EC 4.2.1.59). Catalysed by 3-hydroxyacyl-[acyl-carrier-protein] dehydratase: 101308816.
(9) Enoylpimeloyl-[acp] methyl ester => Pimeloyl-[acyl-carrier protein] methyl ester. Enoylpimeloyl-[acp] methyl ester + NADPH + H+ <=> Pimeloyl-[acyl-carrier protein] methyl ester + NADP+ (R10122, EC 1.3.1.10). Catalysed by enoyl-[acyl-carrier protein] reductase I: 101303102, 101291943.
(10) Pimeloyl-[acyl-carrier protein] methyl ester => Pimeloyl-[acyl-carrier protein]. Reaction R09725. No gene is listed for this step.

Further reactions
- 8-Amino-7-(carboxyamino)nonanoate => Dethiobiotin. 8-Amino-7-(carboxyamino)nonanoate + ATP <=> Dethiobiotin + ADP + Orthophosphate (R12934, EC 6.3.3.3). Catalysed by bifunctional dethiobiotin synthetase / spermidine---8-amino-7-oxononanoate transaminase: 101311473.
- 8-Amino-7-oxononanoate => 7,8-Diaminononanoate. Spermidine + 8-Amino-7-oxononanoate <=> N-(3-Aminopropyl)-4-aminobutanal + 7,8-Diaminononanoate (R13517, EC 2.6.1.127). Catalysed by bifunctional dethiobiotin synthetase / spermidine---8-amino-7-oxononanoate transaminase: 101311473.
- Biotin => Biotinyl-5'-AMP. ATP + Biotin <=> Diphosphate + Biotinyl-5'-AMP (R01074, EC 6.3.4.10, 6.3.4.11, 6.3.4.15, 6.3.4.9). Catalysed by biotin---protein ligase: 101294231.
- Biotinyl-5'-AMP => Holo-[carboxylase]. Biotinyl-5'-AMP + Apo-[carboxylase] <=> AMP + Holo-[carboxylase] (R05145, EC 6.3.4.10, 6.3.4.11, 6.3.4.15, 6.3.4.9). Catalysed by biotin---protein ligase: 101294231.

Modules complete in this genome
- Biotin biosynthesis, pimeloyl-ACP/CoA => biotin (M00123)
